MapMan bin: Cellular respiration > oxidative phosphorylation > alternative NAD(P)H dehydrogenase activities > type-II NAD(P)H dehydrogenase activities > NAD(P)H dehydrogenase (NDA)
Species: Spirodela polyrhiza
Database: MapMan bin assignment (PLAZA 5.0)
Identifier: 2.4.2.1.1
Parent bin: Cellular respiration > oxidative phosphorylation > alternative NAD(P)H dehydrogenase activities > type-II NAD(P)H dehydrogenase activities

Genes assigned to this bin (2):
- Spipo23G0036300
- Spipo8G0015600
